Teichoic acid biosynthesis - Corynebacterium humireducens
KEGG pathway chm00552
Organism: Corynebacterium humireducens (Prokaryotes > Bacteria > Actinomycetota > Corynebacterium)
Derived from the reference map by orthology, which does not show that the pathway is active here.
Class: Metabolism > Glycan biosynthesis and metabolism

[Reactions]
di-trans,poly-cis-Undecaprenyl diphosphate => di-trans,poly-cis-Undecaprenyl phosphate. di-trans,poly-cis-Undecaprenyl diphosphate + H2O <=> di-trans,poly-cis-Undecaprenyl phosphate + Orthophosphate (R05627, EC 3.6.1.27). Catalysed by undecaprenyl-diphosphatase: B842_06780.
UDP-N-acetyl-D-glucosamine + di-trans,poly-cis-Undecaprenyl phosphate => N-Acetyl-alpha-D-glucosaminyl-diphospho-ditrans,octacis-undecaprenol. UDP-N-acetyl-D-glucosamine + di-trans,poly-cis-Undecaprenyl phosphate <=> N-Acetyl-alpha-D-glucosaminyl-diphospho-ditrans,octacis-undecaprenol + UMP (R12859, EC 2.7.8.33). Catalysed by UDP-GlcNAc:undecaprenyl-phosphate/decaprenyl-phosphate GlcNAc-1-phosphate transferase: B842_05395.
